# Coenzyme metabolism > chlorophyll metabolism > chlorophyll biosynthesis > Mg-protoporphyrin IX monomethylester cyclase complex > catalytic component CRD1

Organism: Calamus simplicifolius
Source: MapMan bin assignment (PLAZA 5.0)

Genes assigned to this bin (1):
- CALSI_Maker00031787

Identifier: 7.13.1.3.1
Parent bin: Coenzyme metabolism > chlorophyll metabolism > chlorophyll biosynthesis > Mg-protoporphyrin IX monomethylester cyclase complex
